LPS O-antigen biosynthesis in Vibrio qinghaiensis

Class: Bacterial outer membrane biogenesis. Proteins placed by automatic annotation (unreviewed entries).

Member: dTDP-4-dehydrorhamnose reductase (EC 1.1.1.133). Genes: rfbD (CCZ37_12455, A0A223N0G6)
  dTDP-beta-L-rhamnose + NADP(+) = dTDP-4-dehydro-beta-L-rhamnose + NADPH + H(+) [RHEA:21796]
Member: UDP-N-acetylglucosamine--undecaprenyl-phosphate N-acetylglucosaminephosphotransferase (EC 2.7.8.33). Genes: wecA (CCZ37_12225, A0A223N0T7)
  di-trans,octa-cis-undecaprenyl phosphate + UDP-N-acetyl-alpha-D-glucosamine = N-acetyl-alpha-D-glucosaminyl-di-trans,octa-cis-undecaprenyl diphosphate + UMP [RHEA:28090]
